RNA processing > RNA surveillance > mRNA deadenylation-dependent decay > mRNA decapping complex > regulatory component DCP1
Arabidopsis thaliana, MapMan bin assignment (PLAZA 5.0)

Identifier: 16.4.2.2.1
Parent bin: RNA processing > RNA surveillance > mRNA deadenylation-dependent decay > mRNA decapping complex

Genes assigned to this bin (1):
- DCP1 (decapping 1)
